Organism: Macrococcus epidermidis. Proteins placed by automatic annotation (unreviewed entries).

Sub-pathway: (S)-malate from fumarate
Step 1 of 1: fumarate hydratase (EC 4.2.1.2). Genes: fumC (BHU61_08940, A0A327ZPK7)
  (S)-malate = fumarate + H2O [RHEA:12460]

Sub-pathway: oxaloacetate from (S)-malate (quinone route)
Step 1 of 1: malate dehydrogenase (quinone) (EC 1.1.5.4). Genes: mqo (BHU61_00675, A0A327ZUC8)
  (S)-malate + a quinone = a quinol + oxaloacetate [RHEA:46012]

Sub-pathway: isocitrate from oxaloacetate
Step 1 of 2: citrate synthase (unknown stereospecificity) (EC 2.3.3.16); citrate (Si)-synthase (EC 2.3.3.1). Genes: BHU61_06260 (A0A327ZXI8)
  oxaloacetate + acetyl-CoA + H2O = citrate + CoA + H(+) [RHEA:16845]
Step 2 of 2: aconitate hydratase (EC 4.2.1.3); 2-methylisocitrate dehydratase (EC 4.2.1.99). Genes: acnA (BHU61_04010, A0A327ZWN2)
  citrate = D-threo-isocitrate [RHEA:10336]
  (2S,3R)-3-hydroxybutane-1,2,3-tricarboxylate = 2-methyl-cis-aconitate + H2O [RHEA:17941]

Sub-pathway: succinate from succinyl-CoA (ligase route)
Step 1 of 1: succinate--CoA ligase (ADP-forming) (EC 6.2.1.5); succinate--CoA ligase (GDP-forming) (EC 6.2.1.4). Genes: sucC (BHU61_03385, A0A327ZW48), sucD (BHU61_03390, A0A327ZWB2)
  succinate + ATP + CoA = succinyl-CoA + ADP + phosphate [RHEA:17661]
  GTP + succinate + CoA = succinyl-CoA + GDP + phosphate [RHEA:22120]

Pathway: tricarboxylic acid cycle (carbohydrate metabolism) in Macrococcus epidermidis.
